Methane metabolism in unclassified Clostridiales 6 (metagenomic species pangenome msp_1484)
Subsystem of Gut microbiome atlas model msp_1484, a genome-scale metabolic model of unclassified Clostridiales 6 (metagenomic species pangenome msp_1484). It holds 5 reactions.
The model file names no subsystems; reactions are grouped by the subsystem or pathway that their identifiers have in BiGG, VMH, KEGG or MetaCyc, so a group may be only a fragment of its pathway.

1. Hydrogen:(acceptor) oxidoreductase, EC 1.12.98.1
   Coenzyme F420 + H2 -> Reduced coenzyme F420  (cytosol)

2. rxn07849, EC 1.2.99.5
   H2O + Formylmethanofuran <-> Formate + Methanofuran  (cytosol)

3. ATP:D-fructose-6-phosphate 1-phosphotransferase, EC 2.7.1.11
   ATP + D-fructose-6-phosphate -> ADP + D-fructose-1,6-bisphosphate  (cytosol)

4. D-Fructose-1,6-bisphosphate 1-phosphohydrolase, EC 3.1.3.11
   H2O + D-fructose-1,6-bisphosphate -> Phosphate + H+ + D-fructose-6-phosphate  (cytosol)

5. D-Fructose-1,6-bisphosphate D-glyceraldehyde-3-phosphate-lyase, EC 4.1.2.13
   D-fructose-1,6-bisphosphate <-> Glycerone-phosphate + Glyceraldehyde3-phosphate  (cytosol)